Lysine metabolism in Novibacillus thermophilus SG 1
Subsystem of EMBL GEMs Novibacillus thermophilus SG 1, a genome-scale metabolic model of Novibacillus thermophilus SG 1. It holds 6 reactions and 5 genes.
The model file names no subsystems; reactions are grouped by the subsystem or pathway that their identifiers have in BiGG, VMH, KEGG or MetaCyc, so a group may be only a fragment of its pathway.

1. Lysine oxygenase, EC 1.13.12.2
   L-Lysine + O2 → CO2 + H+ + H2O + 5-Aminopentanamide  (cytosol)

2. APENTAMAH, EC 3.5.1.30
   H2O + 5-Aminopentanamide → 5-Aminopentanoate + Ammonia  (cytosol)
   Genes: WP_077718412.1

3. 5-aminopentanoate:2-oxoglutarate aminotransferase, EC 2.6.1.48
   2-Oxoglutarate + 5-Aminopentanoate ⇌ L-Glutamate + 5-Oxopentanoate  (cytosol)
   Genes: WP_077720165.1

4. Glutarate-semialdehyde:NAD+ oxidoreductase, EC 1.2.1.20
   H2O + NAD+ + 5-Oxopentanoate → 2 H+ + NADH + Glutarate  (cytosol)
   Genes: WP_077719858.1 or WP_077720943.1

5. Glutaryl-CoA synthetase, EC 6.2.1.6
   ATP + CoA + Glutarate → ADP + Phosphate + Glutaryl-CoA  (cytosol)

6. Glutaryl-CoA dehydrogenase (citosol), EC 1.3.99.7
   FAD + H+ + Glutaryl-CoA → Crotonoyl-CoA + CO2 + FADH2  (cytosol)
   Genes: WP_077719250.1

Genes: WP_077718412.1, WP_077720165.1, WP_077719250.1, WP_077719858.1, WP_077720943.1